Selenocompound metabolism - Empedobacter haloabium
KEGG pathway ehb00450
Organism: Empedobacter haloabium (Prokaryotes > Bacteria > Betaproteobacteria > unclassified Telluria group)
The steps and any description are KEGG's general ones. This genome's genes are matched to them by orthology.
Class: Metabolism > Metabolism of other amino acids

Reactions:
Hydrogen selenide => Selenophosphoric acid. ATP + Hydrogen selenide + H2O <=> AMP + Selenophosphoric acid + Orthophosphate (R03595, EC 2.7.9.3). Catalysed by selenide, water dikinase: selD (E7V67_008975).
Selenate => Adenylyl selenate. ATP + Selenate <=> Diphosphate + Adenylyl selenate (R04929, EC 2.7.7.4). Catalysed by sulfate adenylyltransferase subunit 1: E7V67_007200; sulfate adenylyltransferase subunit 2: cysD (E7V67_007205).
Se-Methyl-L-selenocysteine => Methaneselenol. Se-Methyl-L-selenocysteine + H2O <=> Pyruvate + Ammonia + Methaneselenol (R09366, EC 4.4.1.1). Catalysed by cystathionine gamma-lyase: E7V67_011655.
L-Selenocystathionine => Selenohomocysteine. L-Selenocystathionine + H2O <=> Selenohomocysteine + Ammonia + Pyruvate (R04941, EC 4.4.1.13). Catalysed by cysteine-S-conjugate beta-lyase: E7V67_012095.
Selenohomocysteine => L-Selenomethionine. Selenohomocysteine + 5-Methyltetrahydropteroyltri-L-glutamate <=> L-Selenomethionine + Tetrahydropteroyltri-L-glutamate (R09365, EC 2.1.1.13, 2.1.1.14). Catalysed by 5-methyltetrahydrofolate--homocysteine methyltransferase: metH (E7V67_003295); 5-methyltetrahydropteroyltriglutamate--homocysteine methyltransferase: metE (E7V67_027885).
L-Selenomethionine => Methaneselenol. L-Selenomethionine + H2O <=> Methaneselenol + Ammonia + 2-Oxobutanoate (R04770, EC 4.4.1.1). Catalysed by cystathionine gamma-lyase: E7V67_011655.
L-Selenomethionine => Selenomethionyl-tRNA(Met). ATP + L-Selenomethionine + tRNA(Met) <=> AMP + Diphosphate + Selenomethionyl-tRNA(Met) (R04773, EC 6.1.1.10). Catalysed by methionyl-tRNA synthetase: metG (E7V67_017550).
Selenite => Hydrogen selenide. Hydrogen selenide + 3 NADP+ + 3 H2O <=> Selenite + 3 NADPH + 5 H+ (R03596, EC 1.8.1.9). Catalysed by thioredoxin reductase (NADPH): E7V67_004990, E7V67_006450, trxB (E7V67_008500), E7V67_013915.
Methylselenic acid => Methaneselenol. 2 NADPH + 2 H+ + Methylselenic acid <=> 2 NADP+ + 2 H2O + Methaneselenol (R09372, EC 1.8.1.9). Catalysed by thioredoxin reductase (NADPH): E7V67_004990, E7V67_006450, trxB, E7V67_013915.

Compounds on the reference map, across all species:
Protein; L-Alanine; Hydrogen selenide; Dimethyl selenide; Selenophosphoric acid; L-Selenomethionine; Selenomethionyl-tRNA(Met); Selenite; Adenylyl selenate; L-Selenocysteine; Se-Methyl-L-selenocysteine; Se-Methylselenomethionine; gamma-Glutamyl-Se-methylselenocysteine; Selenate; Selenohomocysteine; L-Selenocystathionine; Methaneselenol; L-Seryl-tRNA(Sec); L-Selenocysteinyl-tRNA(Sec); O-Phosphoseryl-tRNA(Sec); Selenodiglutathione; Glutathioselenol; Trimethylselenonium; 1-Methylseleno-N-acetyl-D-galactosamine; Methylselenic acid; Methylselenopyruvate; Methylselenocysteine Se-oxide
